Pyruvate metabolism - Streptococcus troglodytae
KEGG pathway strg00620
Organism: Streptococcus troglodytae (Prokaryotes > Bacteria > Bacilli > Streptococcus)
Projected from a reference pathway through KEGG orthologs, so not all of it need apply to this organism.
Class: Metabolism > Carbohydrate metabolism

Pyruvate oxidation, pyruvate => acetyl-CoA (module M00307, complete in this genome)
(1) Pyruvate + Thiamin diphosphate => 2-(alpha-Hydroxyethyl)thiamine diphosphate. Pyruvate + Thiamin diphosphate <=> 2-(alpha-Hydroxyethyl)thiamine diphosphate + CO2 (R00014, EC 1.2.4.1). Catalysed by pyruvate dehydrogenase E1 component subunit alpha: adhA (SRT_01280); pyruvate dehydrogenase E1 component subunit beta: SRT_01290.
(2) 2-(alpha-Hydroxyethyl)thiamine diphosphate + Enzyme N6-(lipoyl)lysine <=> [Dihydrolipoyllysine-residue acetyltransferase] S-acetyldihydrolipoyllysine + Thiamin diphosphate (R03270, EC 1.2.4.1). Catalysed by pyruvate dehydrogenase E1 component subunit alpha: adhA; pyruvate dehydrogenase E1 component subunit beta: SRT_01290.
(3) [Dihydrolipoyllysine-residue acetyltransferase] S-acetyldihydrolipoyllysine <=> Acetyl-CoA + Enzyme N6-(dihydrolipoyl)lysine. Acetyl-CoA + Enzyme N6-(dihydrolipoyl)lysine <=> CoA + [Dihydrolipoyllysine-residue acetyltransferase] S-acetyldihydrolipoyllysine (R02569, EC 2.3.1.12). Catalysed by pyruvate dehydrogenase E2 component (dihydrolipoyllysine-residue acetyltransferase): SRT_01300.
- Alternative to steps 1-3: Pyruvate => Acetyl-CoA. Pyruvate + CoA + NAD+ <=> Acetyl-CoA + CO2 + NADH + H+ (R00209, EC 1.2.1.104). Catalysed by pyruvate dehydrogenase E1 component subunit alpha: adhA; pyruvate dehydrogenase E1 component subunit beta: SRT_01290; dihydrolipoyl dehydrogenase: adhD (SRT_01310); pyruvate dehydrogenase E2 component (dihydrolipoyllysine-residue acetyltransferase): SRT_01300.
(4) Enzyme N6-(dihydrolipoyl)lysine <=> Enzyme N6-(lipoyl)lysine. Enzyme N6-(dihydrolipoyl)lysine + NAD+ <=> Enzyme N6-(lipoyl)lysine + NADH + H+ (R07618, EC 1.8.1.4). Catalysed by dihydrolipoyl dehydrogenase: adhD.

Phosphate acetyltransferase-acetate kinase pathway, acetyl-CoA => acetate (module M00579, complete in this genome)
(1) Acetyl-CoA <=> Acetyl phosphate. Acetyl-CoA + Orthophosphate <=> CoA + Acetyl phosphate (R00230, EC 2.3.1.8). Catalysed by phosphate acetyltransferase: SRT_09890.
(2) Acetyl phosphate <=> Acetate. ATP + Acetate <=> ADP + Acetyl phosphate (R00315, EC 2.7.2.1). Catalysed by acetate kinase: ackA (SRT_02020).

Further reactions
- Phosphoenolpyruvate => Oxaloacetate. Orthophosphate + Oxaloacetate <=> H2O + Phosphoenolpyruvate + CO2 (R00345, EC 4.1.1.31). Catalysed by phosphoenolpyruvate carboxylase: SRT_14140.
- Phosphoenolpyruvate => Pyruvate. ATP + Pyruvate <=> ADP + Phosphoenolpyruvate (R00200, EC 2.7.1.40). Catalysed by pyruvate kinase: pykF (SRT_08530).
- Acetyl phosphate => Acetate. Acetyl phosphate + H2O <=> Acetate + Orthophosphate (R00317, EC 3.6.1.7). Catalysed by acylphosphatase: SRT_04020.
- Acetyl-CoA + Formate <=> Pyruvate. Acetyl-CoA + Formate <=> CoA + Pyruvate (R00212, EC 2.3.1.54). Catalysed by formate C-acetyltransferase: pfl (SRT_17050), pf1 (SRT_17060).
- Acetyl-CoA => Malonyl-CoA. ATP + Acetyl-CoA + HCO3- <=> ADP + Orthophosphate + Malonyl-CoA (R00742, EC 6.4.1.2). Catalysed by acetyl-CoA carboxylase, biotin carboxylase subunit: accC (SRT_03880); acetyl-CoA carboxylase carboxyl transferase subunit alpha: accA (SRT_03900); acetyl-CoA carboxylase carboxyl transferase subunit beta: SRT_03890; acetyl-CoA carboxylase biotin carboxyl carrier protein: bccP (SRT_03860).
- Acetyl-CoA => alpha-Isopropylmalate. alpha-Isopropylmalate + CoA <=> Acetyl-CoA + 3-Methyl-2-oxobutanoic acid + H2O (R01213, EC 2.3.3.13). Catalysed by 2-isopropylmalate synthase: leuA (SRT_07240).
- Oxaloacetate <=> Phosphoenolpyruvate. ATP + Oxaloacetate <=> ADP + Phosphoenolpyruvate + CO2 (R00341, EC 4.1.1.49). Catalysed by phosphoenolpyruvate carboxykinase (ATP): SRT_07190.
- Phosphoenolpyruvate => Pyruvate. Nucleoside triphosphate + Pyruvate <=> NDP + Phosphoenolpyruvate (R02320, EC 2.7.1.40). Catalysed by pyruvate kinase: pykF.
- Oxaloacetate => Pyruvate. Oxaloacetate + 2 Sodium cation <=> Pyruvate + CO2 + 2 Sodium cation (R12212, EC 7.2.4.2). Catalysed by oxaloacetate decarboxylase (Na+ extruding) subunit alpha: pycB (SRT_10090); carboxybiotin decarboxylase: SRT_10150.
- (S)-Malate => (S)-Lactate. (S)-Malate <=> (S)-Lactate + CO2 (R11074, EC 4.1.1.101). Catalysed by malolactic enzyme: sfcA (SRT_01380).
- (S)-Lactate <=> Pyruvate. (S)-Lactate + NAD+ <=> Pyruvate + NADH + H+ (R00703, EC 1.1.1.27). Catalysed by L-lactate dehydrogenase: ldh (SRT_09270).
- Acetaldehyde <=> Acetyl-CoA. Acetaldehyde + CoA + NAD+ <=> Acetyl-CoA + NADH + H+ (R00228, EC 1.2.1.10). Catalysed by acetaldehyde dehydrogenase / alcohol dehydrogenase: adhE (SRT_01470).
- Ethanol <=> Acetaldehyde. Ethanol + NAD+ <=> Acetaldehyde + NADH + H+ (R00754, EC 1.1.1.1). Catalysed by S-(hydroxymethyl)glutathione dehydrogenase / alcohol dehydrogenase: SRT_01200; acetaldehyde dehydrogenase / alcohol dehydrogenase: adhE.
- (R)-S-Lactoylglutathione => (R)-Lactate. (R)-S-Lactoylglutathione + H2O <=> Glutathione + (R)-Lactate (R01736, EC 3.1.2.6). Catalysed by hydroxyacylglutathione hydrolase: SRT_07400.
- Methylglyoxal => (R)-Lactate. (R)-Lactate <=> Methylglyoxal + H2O (R09796, EC 4.2.1.130). Catalysed by D-lactate dehydratase / protein deglycase: SRT_12400.
- (R)-S-Lactoylglutathione <=> Methylglyoxal. (R)-S-Lactoylglutathione <=> Glutathione + Methylglyoxal (R02530, EC 4.4.1.5). Catalysed by lactoylglutathione lyase: lguL (SRT_05240).

Modules complete in this genome
- Phosphate acetyltransferase-acetate kinase pathway, acetyl-CoA => acetate (M00579)
- Pyruvate oxidation, pyruvate => acetyl-CoA (M00307)
